# Pyruvate metabolism - Nisaea acidiphila
KEGG pathway naci00620
Organism: Nisaea acidiphila (Prokaryotes > Bacteria > Alphaproteobacteria > Nisaea)
The steps and any description are KEGG's general ones. This genome's genes are matched to them by orthology.
Class: Metabolism > Carbohydrate metabolism

Pyruvate oxidation, pyruvate => acetyl-CoA (module M00307, complete in this genome)
1) Pyruvate + Thiamin diphosphate => 2-(alpha-Hydroxyethyl)thiamine diphosphate. Pyruvate + Thiamin diphosphate <=> 2-(alpha-Hydroxyethyl)thiamine diphosphate + CO2 (R00014, EC 1.2.4.1). Catalysed by pyruvate dehydrogenase E1 component subunit alpha: pdhA (NUH88_00565); pyruvate dehydrogenase E1 component subunit beta: NUH88_00560; pyruvate dehydrogenase E1 component: NUH88_02450.
2) 2-(alpha-Hydroxyethyl)thiamine diphosphate + Enzyme N6-(lipoyl)lysine <=> [Dihydrolipoyllysine-residue acetyltransferase] S-acetyldihydrolipoyllysine + Thiamin diphosphate (R03270, EC 1.2.4.1). Catalysed by pyruvate dehydrogenase E1 component subunit alpha: pdhA; pyruvate dehydrogenase E1 component subunit beta: NUH88_00560; pyruvate dehydrogenase E1 component: NUH88_02450.
3) [Dihydrolipoyllysine-residue acetyltransferase] S-acetyldihydrolipoyllysine <=> Acetyl-CoA + Enzyme N6-(dihydrolipoyl)lysine. Acetyl-CoA + Enzyme N6-(dihydrolipoyl)lysine <=> CoA + [Dihydrolipoyllysine-residue acetyltransferase] S-acetyldihydrolipoyllysine (R02569, EC 2.3.1.12). Catalysed by pyruvate dehydrogenase E2 component (dihydrolipoyllysine-residue acetyltransferase): NUH88_00555.
* Alternative to steps 1-3: Pyruvate => Acetyl-CoA. Pyruvate + CoA + NAD+ <=> Acetyl-CoA + CO2 + NADH + H+ (R00209, EC 1.2.1.104). Catalysed by pyruvate dehydrogenase E1 component subunit alpha: pdhA; pyruvate dehydrogenase E1 component subunit beta: NUH88_00560; pyruvate dehydrogenase E1 component: NUH88_02450; dihydrolipoyl dehydrogenase: lpdA (NUH88_00550), lpdA (NUH88_11605); pyruvate dehydrogenase E2 component (dihydrolipoyllysine-residue acetyltransferase): NUH88_00555.
4) Enzyme N6-(dihydrolipoyl)lysine <=> Enzyme N6-(lipoyl)lysine. Enzyme N6-(dihydrolipoyl)lysine + NAD+ <=> Enzyme N6-(lipoyl)lysine + NADH + H+ (R07618, EC 1.8.1.4). Catalysed by dihydrolipoyl dehydrogenase: lpdA.

CAM (Crassulacean acid metabolism), light (module M00169, complete in this genome)
1) (S)-Malate <=> Pyruvate + CO2. (S)-Malate + NADP+ <=> Pyruvate + CO2 + NADPH + H+ (R00216, EC 1.1.1.40). Catalysed by malate dehydrogenase (oxaloacetate-decarboxylating)(NADP+): NUH88_04285, NUH88_10650.
2) Pyruvate <=> Phosphoenolpyruvate. ATP + Pyruvate + Orthophosphate <=> AMP + Phosphoenolpyruvate + Diphosphate (R00206, EC 2.7.9.1). Catalysed by pyruvate, orthophosphate dikinase: ppdK (NUH88_01355), ppdK (NUH88_12595).

Further reactions
* Oxaloacetate <=> (S)-Malate. (S)-Malate + NAD+ <=> Oxaloacetate + NADH + H+ (R00342, EC 1.1.1.37). Catalysed by malate dehydrogenase: mdh (NUH88_11580).
* Phosphoenolpyruvate => Pyruvate. ATP + Pyruvate <=> ADP + Phosphoenolpyruvate (R00200, EC 2.7.1.40). Catalysed by pyruvate kinase: pyk (NUH88_13565).
* Acetyl phosphate => Acetate. Acetyl phosphate + H2O <=> Acetate + Orthophosphate (R00317, EC 3.6.1.7). Catalysed by acylphosphatase: NUH88_04320.
* Acetate <=> Acetyl-CoA. ATP + Acetate + CoA <=> ADP + Acetyl-CoA + Orthophosphate (R00229, EC 6.2.1.13). Catalysed by acetate---CoA ligase (ADP-forming): NUH88_20735.
* Acetate <=> Acetyl adenylate. ATP + Acetate <=> Diphosphate + Acetyl adenylate (R00316, EC 6.2.1.1). Catalysed by acetyl-CoA synthetase: acs (NUH88_09540), NUH88_13590.
* Acetyl adenylate <=> Acetyl-CoA. Acetyl adenylate + CoA <=> AMP + Acetyl-CoA (R00236, EC 6.2.1.1). Catalysed by acetyl-CoA synthetase: acs, NUH88_13590.
* Acetyl-CoA => Acetoacetyl-CoA. 2 Acetyl-CoA <=> CoA + Acetoacetyl-CoA (R00238, EC 2.3.1.16, 2.3.1.9). Catalysed by acetyl-CoA C-acetyltransferase: NUH88_06190, NUH88_09935, NUH88_11930, NUH88_14095.
* Acetyl-CoA => (S)-Malate. (S)-Malate + CoA <=> Acetyl-CoA + H2O + Glyoxylate (R00472, EC 2.3.3.9). Catalysed by malate synthase: NUH88_14150.
* Oxaloacetate => Pyruvate. Oxaloacetate <=> Pyruvate + CO2 (R00217, EC 4.1.1.112). Catalysed by oxaloacetate decarboxylase: NUH88_11890.
* Acetyl-CoA => Malonyl-CoA. ATP + Acetyl-CoA + HCO3- <=> ADP + Orthophosphate + Malonyl-CoA (R00742, EC 6.4.1.2). Catalysed by acetyl-CoA carboxylase, biotin carboxylase subunit: accC (NUH88_17405); acetyl-CoA carboxylase carboxyl transferase subunit alpha: NUH88_08280; acetyl-CoA carboxylase carboxyl transferase subunit beta: accD (NUH88_08735); acetyl-CoA carboxylase biotin carboxyl carrier protein: accB (NUH88_17410).
* Acetyl-CoA => alpha-Isopropylmalate. alpha-Isopropylmalate + CoA <=> Acetyl-CoA + 3-Methyl-2-oxobutanoic acid + H2O (R01213, EC 2.3.3.13). Catalysed by 2-isopropylmalate synthase: leuA (NUH88_06535), cimA (NUH88_19855).
* (R)-Lactate => Pyruvate. (R)-Lactate + 2 Ferricytochrome c <=> Pyruvate + 2 Ferrocytochrome c + 2 H+ (R00197, EC 1.1.2.4). Catalysed by D-lactate dehydrogenase (cytochrome): NUH88_06015, NUH88_20105.
* Oxaloacetate <=> Phosphoenolpyruvate. ATP + Oxaloacetate <=> ADP + Phosphoenolpyruvate + CO2 (R00341, EC 4.1.1.49). Catalysed by phosphoenolpyruvate carboxykinase (ATP): NUH88_09035.
* Phosphoenolpyruvate => Pyruvate. Nucleoside triphosphate + Pyruvate <=> NDP + Phosphoenolpyruvate (R02320, EC 2.7.1.40). Catalysed by pyruvate kinase: pyk.
* (S)-Malate <=> Fumarate. (S)-Malate <=> Fumarate + H2O (R01082, EC 4.2.1.2). Catalysed by fumarate hydratase, class I: NUH88_18970; fumarate hydratase, class II: fumC (NUH88_16240).
* Fumarate => Succinate. Quinone + Succinate <=> Hydroquinone + Fumarate (R02164, EC 1.3.5.1). Catalysed by succinate dehydrogenase flavoprotein subunit: NUH88_12365; succinate dehydrogenase iron-sulfur subunit: NUH88_12380; succinate dehydrogenase subunit C: NUH88_12375; succinate dehydrogenase subunit D: NUH88_12370.
* (S)-Lactate => Pyruvate. (S)-Lactate + 2 Ferricytochrome c <=> Pyruvate + 2 Ferrocytochrome c + 2 H+ (R00196, EC 1.1.2.3). Catalysed by L-lactate dehydrogenase (cytochrome): NUH88_16245.
* Acetaldehyde <=> Acetate. Acetaldehyde + NAD+ + H2O <=> Acetate + NADH + H+ (R00710, EC 1.2.1.3). Catalysed by aldehyde dehydrogenase (NAD+): NUH88_01635, NUH88_13885, NUH88_21390.
* Ethanol <=> Acetaldehyde. Ethanol + NAD+ <=> Acetaldehyde + NADH + H+ (R00754, EC 1.1.1.1). Catalysed by alcohol dehydrogenase: NUH88_18420; S-(hydroxymethyl)glutathione dehydrogenase / alcohol dehydrogenase: NUH88_08765, NUH88_16080; alcohol dehydrogenase, propanol-preferring: NUH88_09915, NUH88_20725.
* (R)-S-Lactoylglutathione => (R)-Lactate. (R)-S-Lactoylglutathione + H2O <=> Glutathione + (R)-Lactate (R01736, EC 3.1.2.6). Catalysed by hydroxyacylglutathione hydrolase: gloB (NUH88_12085).
* (R)-Lactaldehyde <=> Methylglyoxal. (R)-Lactaldehyde + NAD+ <=> Methylglyoxal + NADH + H+ (R02527, EC 1.1.1.79). Catalysed by glyoxylate/hydroxypyruvate reductase: NUH88_12295.
* (R)-S-Lactoylglutathione <=> Methylglyoxal. (R)-S-Lactoylglutathione <=> Glutathione + Methylglyoxal (R02530, EC 4.4.1.5). Catalysed by lactoylglutathione lyase: gloA (NUH88_14350), NUH88_19335.

Compounds on the reference map, across all species
Pyruvate; Acetyl-CoA; Acetate; Oxaloacetate; Succinate; Formate; Thiamin diphosphate; Phosphoenolpyruvate; Malonyl-CoA; Acetaldehyde; Fumarate; (S)-Malate; (S)-Lactate; Acetyl phosphate; (R)-Lactate; Acetoacetyl-CoA; (S)-Lactaldehyde; Ethanol; Methylglyoxal; (R)-Lactaldehyde; (R)-2-Hydroxybutane-1,2,4-tricarboxylate; (R)-2-Ethylmalate; alpha-Isopropylmalate; Acetylenedicarboxylate; (R)-S-Lactoylglutathione; 2-Hydroxyethylenedicarboxylate; 2-(alpha-Hydroxyethyl)thiamine diphosphate; Acetyl adenylate; 2-Propylmalate; Enzyme N6-(lipoyl)lysine; Enzyme N6-(dihydrolipoyl)lysine; [Dihydrolipoyllysine-residue acetyltransferase] S-acetyldihydrolipoyllysine

Modules complete in this genome
* Pyruvate oxidation, pyruvate => acetyl-CoA (M00307)
* CAM (Crassulacean acid metabolism), light (M00169)

Related pathways
* Glycolysis / Gluconeogenesis; Citrate cycle (TCA cycle); Fatty acid biosynthesis; Alanine, aspartate and glutamate metabolism; Glycine, serine and threonine metabolism; Valine, leucine and isoleucine biosynthesis; Lysine biosynthesis; Glyoxylate and dicarboxylate metabolism; Propanoate metabolism; Butanoate metabolism; Nicotinate and nicotinamide metabolism
